methylglyoxal degradation III

Organism: Dioscorea rotundata
Source: DrotundataCyc enzyme list, placed on PMN pathways by enzyme name (computationally predicted pathway/genome database)

Reaction steps:
1. H+ + methylglyoxal + NADPH => hydroxyacetone + NADP+ (EC 1.1.1.21; RXN0-4281)
   enzyme: methylglyoxal reductase, encoded by DRNTG_09059, DRNTG_09062, DRNTG_10000, DRNTG_19088, DRNTG_00047, DRNTG_14668, DRNTG_14669, DRNTG_14670, DRNTG_00421, DRNTG_25259, DRNTG_26168, DRNTG_08114
2. hydroxyacetone + NADH + H+ <=> (S)-propane-1,2-diol + NAD+ (RXN-8632)
   no enzyme is linked to this step in the database

Genes (12): DRNTG_09059, DRNTG_09062, DRNTG_10000, DRNTG_19088, DRNTG_00047, DRNTG_14668, DRNTG_14669, DRNTG_14670, DRNTG_00421, DRNTG_25259, DRNTG_26168, DRNTG_08114

Identifier: PWY-5453
Pathway class: Methylglyoxal Detoxification
Linked pathways: methylglyoxal -> L-threonine degradation III (to methylglyoxal)
Evidence in the reference record: experimental

Summary (from the reference record of this pathway):
General Background

Methylglyoxal is produced in small amounts during glycolysis (via glycerone phosphate), fatty acid metabolism (via acetone), and protein metabolism (via aminoacetone). Methylglyoxal is highly toxic, most likely as a result of its interaction with protein side chains (see [PMID 10597025] for a review). There are several pathways for the detoxification of methylglyoxal, based on different enzymes that are able to convert methylglyoxal to less toxic compounds. These enzymes include glyoxalase enzymes, methylglyoxal reductases, aldose reductases, aldehyde reductases and methylglyoxal dehydrogenases.

About This Pathway

There are several pathways for the removal of methylglyoxal. In this pathway, methylglyoxal is reduced to acetol by the action of various enymes possessing L-glyceraldehyde 3-phosphate reductase activity. Most of the enzymes that have been characterized with this activity belong to the family of NADPH-dependent aldo-keto reductases (AKRs). For example, the human aldose reductase (EC 1.1.1.21) and aldehyde reductase (EC 1.1.1.2) are both capable of reducing methylglyoxal to acetol [PMID 1537826]. Other mammalian AKRs that were shown to catalyze this reaction include AKR1, AKR1A, AKR1B1, AKR7, AKR7A2 and AKR7A5 [PMID 16919, 10510318, 12123834, 12604212].

Several Escherichia coli K-12 enzymes homologous to the mammalian AKRs have also been shown to catalyze the same reaction [PMID 9095467]. Overexpression of the aldo-keto reductase AKR14A1, encoded by the yghZ gene, leads to increased resistance to methylglyoxal [PMID 12583903]. In addition, three other genes ( yeaE, dkgA, and dkgB) were shown to encode proteins with similar activities [PMID 16077126]. All four proteins were purified, and shown to catalyze the reaction in vitro, in the presence of NADPH. A similar enzyme has been identified in cyanobacteria [PMID 16804176].

A variation has been found in the Saccharomycete fungus Cyberlindnera mrakii, in which an NADH-dependent methylglyoxal reductase has been documented [Inoue92].

Prolonged incubations of Escherichia coli cell-free extracts with methylglyoxal resulted in conversion of acetol to (S)-propane-1,2-diol [PMID 16077126]. The enzyme proposed to catalyze this reaction is L-1,2-propanediol dehydrogenase / glycerol dehydrogenase [PMID 6183251, 3920199]. A similar conversion has been observed in other microorganisms, such as Thermoanaerobacterium thermosaccharolyticum [Cameron86]. In bacteria (S)-propane-1,2-diol is a dead-end metabolite and exits the cell rapidly [PMID 2644239].

The same reaction has also been observed in mammalian systems, where it is catalyzed by aldose reductase [PMID 1537826]. In mammals (S)-propane-1,2-diol is metabolized in the liver to L-lactate [PMID 1537826].
